Organism: Cicer arietinum ICC4958
Source: Carietinum_icc4958Cyc enzyme list, placed on PMN pathways by enzyme name (computationally predicted pathway/genome database)

Reaction steps:
1. chlorophyllide b + phytyl diphosphate + 2 H+ => chlorophyll b + diphosphate (EC 2.5.1.62)
   no enzyme is linked to this step in the database
   follows step 7
2. chlorophyll b + NAD(P)H => 71-hydroxychlorophyll a + NAD(P)+ (EC 1.1.1.294)
   enzyme: chlorophyll b reductase, encoded by Ca_19600, Ca_23048
3. 71-hydroxychlorophyll a + 2 reduced ferredoxin [iron-sulfur] cluster + 2 H+ => chlorophyll a + 2 oxidized ferredoxin [iron-sulfur] cluster + H2O (EC 1.17.7.2)
   enzyme: 71-hydroxychlorophyll a reductase, encoded by Ca_24507, Ca_25133, Ca_25887
4. chlorophyll a + diphosphate => chlorophyllide a + phytyl diphosphate + H+ (EC 2.5.1.62)
   enzyme: chlorophyll synthetase, encoded by Ca_05364
5. chlorophyllide a + dioxygen + NADPH + H+ => 71-hydroxychlorophyllide a + H2O + NADP+ (EC 1.13.12.14)
   enzyme: Chlorophyllide a oxygenase, encoded by Ca_10570
6. 71-hydroxychlorophyllide a + dioxygen + NADPH + H+ => 71-dihydroxychlorophyllide a + H2O + NADP+ (EC 1.13.12.14)
   enzyme: 71-hydroxychlorophyllide a monooxygenase, encoded by Ca_10570
7. 71-dihydroxychlorophyllide a => chlorophyllide b + H2O (spontaneous)

Genes (7): Ca_19600, Ca_23048, Ca_24507, Ca_25133, Ca_25887, Ca_05364, Ca_10570

This is the pathway chlorophyll cycle

Identifier: PWY-5068
Synonyms: chlorophyll b biosynthesis
Pathway class: Chlorophyll a Biosynthesis
Linked pathways: chlorophyll a -> chlorophyll a degradation I; phytyl diphosphate -> phytyl diphosphate biosynthesis; chlorophyllide a -> 3,8-divinyl-chlorophyllide a biosynthesis I (aerobic, light-dependent)
Evidence in the reference record: computational
References: PMID 9770552

Summary (from the reference record of this pathway):
General Information: Chlorophyll a (Chla) and chlorophyll b (Chlb) are the light harvesting pigments that function to capture photons and transfer them to the reaction centers. Chla and Chlb share the same structure except for the side chain at C-7 which is a methyl group in Chla and a formyl group in Chlb. Whereas the biosynthesis of Chla has been widely reported (see chlorophyll a biosynthesis I and chlorophyll a biosynthesis II), that of Chlb has been more elusive. Although it has long been known that Chla appears before Chlb when chlorophyll synthesis begins, little was known of the formation of the formyl group of Chlb. The discovery of the chlorophyllide a oxidase (CAO) showed that this enzyme was sufficient for the transition of a- to b-type chlorophyll pigments [PMID 10758481, 10468639]. The subsequent reduction of Chlb, back to Chla (and its hydrolysis to chlorophyllide a) suggested the existence of a cyclic pathway for chlorophylls interconversion [PMID 8576141, 16228557].
